23S rRNA modification in Lutibacter profundi LP1

Genome GCF_001543325.1 (Bacteroidota); 6 of 12 orthologous groups present.

- RlmF, 23S rRNA A1618 N6-methylase RlmF (COG3129; EC 2.1.1.181): Lupro_RS07925 (WP_068208382.1, 306 aa)
- RlmH, 23S rRNA pseudoU1915 N3-methylase RlmH (COG1576; EC 2.1.1.177): Lupro_RS03475 (WP_068206298.1, 157 aa)
- RlmL, 23S rRNA G2445 N2-methylase RlmL (COG0116; EC 2.1.1.173): Lupro_RS02165 (WP_068205874.1, 393 aa)
- RlmN, 23S rRNA A2503 and tRNA A37 adenine C2-methylase RlmN (COG0820; EC 2.1.1.192): Lupro_RS10800 (WP_068210027.1, 345 aa)
- RlhA, 23S rRNA C2501 and tRNA U34 5'-hydroxylation protein RlhA/YrrN/YrrO (COG0826): Lupro_RS08400 (WP_068208652.1, 417 aa)
- RluA, 23S rRNA- or tRNA-specific pseudouridine synthase RluA (COG0564; EC 5.4.99.28;EC 5.4.99.29): Lupro_RS02000 (WP_068205811.1, 233 aa), Lupro_RS04585 (WP_068206696.1, 339 aa), Lupro_RS10985 (WP_068210138.1, 228 aa), Lupro_RS13120 (WP_227807492.1, 204 aa)
Not found in this genome: RlmE (COG0293), RlmJ (COG2961), RlmK (COG1092), RlmM (COG2933), MrnC (COG1939), YhaM (COG3481)
